Methylglyoxal degradation in Phenylobacterium kunshanense

Class: Secondary metabolite metabolism. Proteins placed by automatic annotation (unreviewed entries).

Sub-pathway: (R)-lactate from methylglyoxal
Step 2 of 2: hydroxyacylglutathione hydrolase (EC 3.1.2.6). Genes: gloB (DJ019_07700, A0A328BPB9)
  an S-(2-hydroxyacyl)glutathione + H2O = a 2-hydroxy carboxylate + glutathione + H(+) [RHEA:21864]

Not placed at a step:
Other members. Genes: gloA (DJ019_12830, A0A328BIN2)
